Nitrogen metabolism in Ceraceosorus guamensis

Class: Energy metabolism. Proteins placed by automatic annotation (unreviewed entries).

Member: glutamate synthase (NADH) (EC 1.4.1.14). Genes: IE81DRAFT_295055 (A0A316VP63)
  2 L-glutamate + NAD(+) = L-glutamine + 2-oxoglutarate + NADH + H(+) [RHEA:13753]
